UMP biosynthesis via de novo pathway in Aeromicrobium choanae

Class: Pyrimidine metabolism. Proteins placed by automatic annotation (unreviewed entries).

Sub-pathway: (S)-dihydroorotate from bicarbonate
Step 1 of 3: carbamoyl-phosphate synthase (glutamine-hydrolyzing) (EC 6.3.5.5); glutaminase (EC 3.5.1.2). Genes: carA (SAMN06295964_3041, A0A1T4Z7M1)
  hydrogencarbonate + L-glutamine + 2 ATP + H2O = carbamoyl phosphate + L-glutamate + 2 ADP + phosphate + 2 H(+) [RHEA:18633]
  L-glutamine + H2O = L-glutamate + NH4(+) [RHEA:15889]
Step 1 of 3: carbamoyl-phosphate synthase (glutamine-hydrolyzing) (EC 6.3.5.5); carbamoyl-phosphate synthase (ammonia) (EC 6.3.4.16). Genes: carB (SAMN06295964_3042, A0A1T4Z7I5)
  hydrogencarbonate + L-glutamine + 2 ATP + H2O = carbamoyl phosphate + L-glutamate + 2 ADP + phosphate + 2 H(+) [RHEA:18633]
  hydrogencarbonate + NH4(+) + 2 ATP = carbamoyl phosphate + 2 ADP + phosphate + 2 H(+) [RHEA:18029]
Step 2 of 3: aspartate carbamoyltransferase (EC 2.1.3.2). Genes: pyrB (SAMN06295964_3039, A0A1T4Z7G7)
  carbamoyl phosphate + L-aspartate = N-carbamoyl-L-aspartate + phosphate + H(+) [RHEA:20013]
Step 3 of 3: dihydroorotase (EC 3.5.2.3). Genes: pyrC (SAMN06295964_3040, A0A1T4Z803)
  (S)-dihydroorotate + H2O = N-carbamoyl-L-aspartate + H(+) [RHEA:24296]

Sub-pathway: orotate from (S)-dihydroorotate (quinone route)
Step 1 of 1: dihydroorotate dehydrogenase (quinone) (EC 1.3.5.2). Genes: pyrD (SAMN06295964_1026, A0A1T4YUZ3)
  (S)-dihydroorotate + a quinone = orotate + a quinol [RHEA:30187]

Sub-pathway: UMP from orotate
Step 1 of 2: orotate phosphoribosyltransferase (EC 2.4.2.10). Genes: pyrE (SAMN06295964_1349, A0A1T4YXG5)
  orotidine 5'-phosphate + diphosphate = orotate + 5-phospho-alpha-D-ribose 1-diphosphate [RHEA:10380]
Step 2 of 2: orotidine-5'-phosphate decarboxylase (EC 4.1.1.23). Genes: pyrF (SAMN06295964_3043, A0A1T4Z8T1)
  orotidine 5'-phosphate + H(+) = UMP + CO2 [RHEA:11596]
